Organism: Parvimonas micra KCOM 1535 ChDC B708, genome GCF_000800295.1 (Tissierellia); 10 of 18 orthologous groups of one pathway present.

- Pgi, Glucose-6-phosphate isomerase (COG0166; EC 5.3.1.9): NW74_RS01755 (WP_041953585.1, 421 aa)
  alpha-D-glucose 6-phosphate = beta-D-fructose 6-phosphate
- PfkA, 6-phosphofructokinase, ATP- or PPi-dependent (COG0205; EC 2.7.1.11;EC 2.7.1.90): NW74_RS04255 (WP_004833290.1, 319 aa)
  beta-D-fructose 6-phosphate + ATP = beta-D-fructose 1,6-bisphosphate + ADP + H(+); beta-D-fructose 6-phosphate + diphosphate = beta-D-fructose 1,6-bisphosphate + phosphate + H(+)
- RbsK, 6-phosphofructokinase, ribokinase family (COG0524; EC 2.7.1.11): NW74_RS01510 (WP_041953517.1, 372 aa)
  beta-D-fructose 6-phosphate + ATP = beta-D-fructose 1,6-bisphosphate + ADP + H(+)
- Fba1, Fructose bisphosphate aldolase, class I (COG3588; EC 4.1.2.13): NW74_RS07400 (WP_029950444.1, 295 aa)
  beta-D-fructose 1,6-bisphosphate = D-glyceraldehyde 3-phosphate + dihydroxyacetone phosphate
- TpiA, Triosephosphate isomerase (COG0149; EC 5.3.1.1): NW74_RS03500 (WP_041953843.1, 249 aa)
  D-glyceraldehyde 3-phosphate = dihydroxyacetone phosphate
- GapA, Glyceraldehyde-3-phosphate dehydrogenase (COG0057; EC 1.2.1.12): NW74_RS03490 (WP_254364139.1, 335 aa)
  D-glyceraldehyde 3-phosphate + phosphate + NAD(+) = (2R)-3-phospho-glyceroyl phosphate + NADH + H(+)
- Pgk, 3-phosphoglycerate kinase (COG0126; EC 2.7.2.3): NW74_RS03495 (WP_041953841.1, 398 aa)
  (2R)-3-phosphoglycerate + ATP = (2R)-3-phospho-glyceroyl phosphate + ADP
- GpmA, Phosphoglycerate mutase, BPG-dependent (COG0588; EC 5.4.2.11): NW74_RS01385 (WP_004831802.1, 247 aa)
  (2R)-2-phosphoglycerate = (2R)-3-phosphoglycerate
- Eno, Enolase (COG0148; EC 4.2.1.11): NW74_RS03505 (WP_041953845.1, 429 aa)
  (2R)-2-phosphoglycerate = phosphoenolpyruvate + H2O
- PykF, Pyruvate kinase (COG0469; EC 2.7.1.40): NW74_RS04250 (WP_041954005.1, 583 aa)
  pyruvate + ATP = phosphoenolpyruvate + ADP + H(+)
Not found in this genome: Glk (COG0837), Hxk (COG5026), OxdD (COG2140), Pfk2 (COG4809), Fba (COG0191), FbaB (COG1830), GpmI (COG0696), ApgM (COG3635)

Pathway or system: Glycolysis.
